# ERBIN
Organism: Homo sapiens
Evidence: text mining, prediction, high-throughput screens or automatic expansion of pathway diagrams; not curated as such by hand
Identifier: Q96RT1
Protein name: Erbin

Text-mined or predicted regulation:
ATM (Serine-protein kinase ATM) acts on ERBIN [NetworKIN; PMID 17570479]
CDK1 (Cyclin-dependent kinase 1) acts on ERBIN [NetworKIN; PMID 17570479]
ITK (Tyrosine-protein kinase ITK/TSK) acts on ERBIN [NetworKIN; PMID 17570479]
MAPK8 (Mitogen-activated protein kinase 8) acts on ERBIN [NetworKIN; PMID 17570479]
PRKCA (Protein kinase C alpha type) acts on ERBIN [NetworKIN; PMID 17570479]
PRKDC (DNA-dependent protein kinase catalytic subunit) acts on ERBIN [NetworKIN; PMID 17570479]
MYB (Transcriptional activator Myb) induces transcription of ERBIN [ExTRI; PMID 22880131]
Transcription factors without a cited paper, each regulates transcription of ERBIN: CEBPA, CTCF, E2F1, E2F4, ETS1, FOS, FOXA1, GATA3, HNF4A, MITF, SPI1, STAT1 [PAZAR, DoRothEA confidence D]; EGR1 [HOCOMOCO, PAZAR, DoRothEA confidence C]; ETV1, FOXP1, NFATC1 [ReMap, DoRothEA confidence D]; ZBTB11 [ARACNe-GTEx, ReMap, DoRothEA confidence C]; ZFX [JASPAR, ReMap, DoRothEA confidence C]; ZNF263 [ENCODE-proximal, PAZAR, DoRothEA confidence D]
Phosphorylation at Ser857 by CDK1 [KEA; PMID 17570479]; MAPK8 [KEA; PMID 17570479]
Phosphorylation at Thr917 by PRKCA [KEA; PMID 17570479]
Phosphorylation at Tyr972 by ITK [KEA; PMID 17570479]
Phosphorylation at Ser1271 by ATM [KEA; PMID 17570479]; PRKDC [KEA; PMID 17570479]